A KEGG organism pathway
Organism: Ketobacter alkanivorans (Prokaryotes > Bacteria > other Gammaproteobacteria > Ketobacter)
Genes are placed on KEGG's reference pathway by orthology. The organism may not use every step.

[Reaction sequence 1]
1. L-Glutamate => L-Glutamyl-tRNA(Glu). tRNA(Glu) + L-Glutamate + ATP <=> L-Glutamyl-tRNA(Glu) + Diphosphate + AMP (R05578, EC 6.1.1.17). Catalysed by glutamyl-tRNA synthetase: Kalk_20645.
2. L-Glutamyl-tRNA(Glu) => (S)-4-Amino-5-oxopentanoate. L-Glutamyl-tRNA(Glu) + NADPH + H+ <=> (S)-4-Amino-5-oxopentanoate + tRNA(Glu) + NADP+ (R04109, EC 1.2.1.70). Catalysed by glutamyl-tRNA reductase: Kalk_17045.
3. (S)-4-Amino-5-oxopentanoate => 5-Aminolevulinate. 5-Aminolevulinate <=> (S)-4-Amino-5-oxopentanoate (R02272, EC 5.4.3.8). Catalysed by glutamate-1-semialdehyde 2,1-aminomutase: hemL (Kalk_16435).
4. 5-Aminolevulinate => Porphobilinogen. 2 5-Aminolevulinate <=> Porphobilinogen + 2 H2O (R00036, EC 4.2.1.24). Catalysed by porphobilinogen synthase: Kalk_09095.
5. Porphobilinogen => Hydroxymethylbilane. 4 Porphobilinogen + H2O <=> Hydroxymethylbilane + 4 Ammonia (R00084, EC 2.5.1.61). Catalysed by hydroxymethylbilane synthase: Kalk_09150.
6. Hydroxymethylbilane => Uroporphyrinogen III. Hydroxymethylbilane <=> Uroporphyrinogen III + H2O (R03165, EC 4.2.1.75). Catalysed by uroporphyrinogen-III synthase: Kalk_09145.
7. Uroporphyrinogen III => Coproporphyrinogen III. Uroporphyrinogen III <=> Coproporphyrinogen III + 4 CO2 (R03197, EC 4.1.1.37). Catalysed by uroporphyrinogen decarboxylase: Kalk_15685.
8. Coproporphyrinogen III => Protoporphyrinogen IX. Coproporphyrinogen III + Oxygen <=> Protoporphyrinogen IX + 2 CO2 + 2 H2O (R03220, EC 1.3.3.3). Catalysed by coproporphyrinogen III oxidase: Kalk_11365. Alternatively: Coproporphyrinogen III + 2 S-Adenosyl-L-methionine <=> Protoporphyrinogen IX + 2 CO2 + 2 L-Methionine + 2 5'-Deoxyadenosine (R06895, EC 1.3.98.3). Catalysed by oxygen-independent coproporphyrinogen III oxidase: hemN (Kalk_04300).
9. Protoporphyrinogen IX => Protoporphyrin. Protoporphyrinogen IX + 3 Acceptor <=> Protoporphyrin + 3 Reduced acceptor (R12605, EC 1.3.99.-). Catalysed by protoporphyrinogen IX oxidase: Kalk_06575.
10. Protoporphyrin => Heme. Protoporphyrin + Fe2+ <=> Heme + 2 H+ (R00310, EC 4.98.1.1). Catalysed by protoporphyrin/coproporphyrin ferrochelatase: Kalk_04210.

[Reaction sequence 2]
1. Cob(II)yrinate a,c diamide => Adenosyl cobyrinate a,c diamide. 2 ATP + 2 Cob(II)yrinate a,c diamide + [Reduced NADPH---hemoprotein reductase] <=> 2 Triphosphate + 2 Adenosyl cobyrinate a,c diamide + [Oxidized NADPH---hemoprotein reductase] (R12184, EC 2.5.1.17). Catalysed by cob(I)alamin adenosyltransferase: Kalk_17595; cob(I)alamin adenosyltransferase: cobO (Kalk_02830).
2. Adenosyl cobyrinate a,c diamide => Adenosyl cobyrinate hexaamide. Adenosyl cobyrinate a,c diamide + 4 L-Glutamine + 4 ATP + 4 H2O <=> Adenosyl cobyrinate hexaamide + 4 L-Glutamate + 4 Orthophosphate + 4 ADP (R05225, EC 6.3.5.10). Catalysed by adenosylcobyric acid synthase: Kalk_17570.
3. Adenosyl cobyrinate hexaamide => Adenosyl cobinamide. ATP + Adenosyl cobyrinate hexaamide + (R)-1-Aminopropan-2-ol <=> ADP + Orthophosphate + Adenosyl cobinamide (R07302, EC 6.3.1.10). Catalysed by cobalamin biosynthesis protein CobC: Kalk_17560; adenosylcobinamide-phosphate synthase: Kalk_17565.
4. Adenosyl cobinamide => Adenosyl cobinamide phosphate. Adenosyl cobinamide + ATP <=> Adenosyl cobinamide phosphate + ADP (R05221, EC 2.7.1.156). Catalysed by adenosylcobinamide kinase / adenosylcobinamide-phosphate guanylyltransferase: Kalk_17590. Alternatively: Adenosyl cobinamide + GTP <=> Adenosyl cobinamide phosphate + GDP (R06558, EC 2.7.1.156). Catalysed by adenosylcobinamide kinase / adenosylcobinamide-phosphate guanylyltransferase: Kalk_17590.
- Alternative to steps 3-4: Adenosyl cobyrinate hexaamide => Adenosyl cobinamide phosphate. Adenosyl cobyrinate hexaamide + D-1-Aminopropan-2-ol O-phosphate + ATP <=> Adenosyl cobinamide phosphate + ADP + Orthophosphate (R06529, EC 6.3.1.10). Catalysed by cobalamin biosynthesis protein CobC: Kalk_17560; adenosylcobinamide-phosphate synthase: Kalk_17565.
5. Adenosyl cobinamide phosphate => Adenosine-GDP-cobinamide. Adenosyl cobinamide phosphate + GTP <=> Adenosine-GDP-cobinamide + Diphosphate (R05222, EC 2.7.7.62). Catalysed by adenosylcobinamide kinase / adenosylcobinamide-phosphate guanylyltransferase: Kalk_17590.
6. New starting compound: Dimethylbenzimidazole => N1-(5-Phospho-alpha-D-ribosyl)-5,6-dimethylbenzimidazole. Nicotinate D-ribonucleotide + Dimethylbenzimidazole <=> Nicotinate + N1-(5-Phospho-alpha-D-ribosyl)-5,6-dimethylbenzimidazole + H+ (R04148, EC 2.4.2.21). Catalysed by nicotinate-nucleotide--dimethylbenzimidazole phosphoribosyltransferase: cobT (Kalk_17585).
7. N1-(5-Phospho-alpha-D-ribosyl)-5,6-dimethylbenzimidazole => alpha-Ribazole. N1-(5-Phospho-alpha-D-ribosyl)-5,6-dimethylbenzimidazole + H2O <=> alpha-Ribazole + Orthophosphate (R04594, EC 3.1.3.73). Catalysed by alpha-ribazole phosphatase: Kalk_17580.
8. Adenosine-GDP-cobinamide + alpha-Ribazole => Cobamide coenzyme. Cobamide coenzyme + GMP <=> Adenosine-GDP-cobinamide + alpha-Ribazole (R05223, EC 2.7.8.26). Catalysed by adenosylcobinamide-GDP ribazoletransferase: Kalk_17575.

[Reaction sequence 3]
1. L-Glutamyl-tRNA(Glu) => (S)-4-Amino-5-oxopentanoate. Reaction R04109 (Kalk_17045), as in step 2 of reaction sequence 1.
2. (S)-4-Amino-5-oxopentanoate => 5-Aminolevulinate. Reaction R02272 (hemL), as in step 3 of reaction sequence 1.
3. 5-Aminolevulinate => Porphobilinogen. Reaction R00036 (Kalk_09095), as in step 4 of reaction sequence 1.
4. Porphobilinogen => Hydroxymethylbilane. Reaction R00084 (Kalk_09150), as in step 5 of reaction sequence 1.
5. Hydroxymethylbilane => Uroporphyrinogen III. Reaction R03165 (Kalk_09145), as in step 6 of reaction sequence 1.
6. Uroporphyrinogen III => Precorrin 2. 2 S-Adenosyl-L-methionine + Uroporphyrinogen III <=> 2 S-Adenosyl-L-homocysteine + Precorrin 2 (R03194, EC 2.1.1.107). Catalysed by uroporphyrin-III C-methyltransferase / precorrin-2 dehydrogenase / sirohydrochlorin ferrochelatase: cobA (Kalk_00025); uroporphyrin-III C-methyltransferase: Kalk_09140.
7. Precorrin 2 => Sirohydrochlorin. Precorrin 2 + NAD+ <=> Sirohydrochlorin + NADH + H+ (R03947, EC 1.3.1.76). Catalysed by uroporphyrin-III C-methyltransferase / precorrin-2 dehydrogenase / sirohydrochlorin ferrochelatase: cobA.
8. Sirohydrochlorin => Siroheme. Siroheme + 2 H+ <=> Fe2+ + Sirohydrochlorin (R02864, EC 4.99.1.4). Catalysed by uroporphyrin-III C-methyltransferase / precorrin-2 dehydrogenase / sirohydrochlorin ferrochelatase: cobA.

[Further reactions]
- Hydrogenobyrinate a,c diamide => Cob(II)yrinate a,c diamide. Hydrogenobyrinate a,c diamide + Cobalt ion + ATP + H2O <=> Cob(II)yrinate a,c diamide + Orthophosphate + ADP + H+ (R05227, EC 6.6.1.2). Catalysed by cobaltochelatase CobN: Kalk_08860.
- Coproporphyrin III => Fe-coproporphyrin III. Fe-coproporphyrin III + 2 H+ <=> Coproporphyrin III + Fe2+ (R11329, EC 4.99.1.9). Catalysed by protoporphyrin/coproporphyrin ferrochelatase: Kalk_04210.
- Siroheme => 12,18-Didecarboxysiroheme. Siroheme <=> 12,18-Didecarboxysiroheme + 2 CO2 (R12000, EC 4.1.1.111). Catalysed by siroheme decarboxylase: Kalk_09690, Kalk_09695, Kalk_09700, Kalk_09705.
- Cob(I)yrinate a,c diamide => Adenosyl cobyrinate a,c diamide. Cob(I)yrinate a,c diamide + ATP <=> Adenosyl cobyrinate a,c diamide + Triphosphate (R05220, EC 2.5.1.17). Catalysed by cob(I)alamin adenosyltransferase: Kalk_17595; cob(I)alamin adenosyltransferase: cobO.
- Uroporphyrinogen I => Coproporphyrinogen I. Uroporphyrinogen I <=> Coproporphyrinogen I + 4 CO2 (R04972, EC 4.1.1.37). Catalysed by uroporphyrinogen decarboxylase: Kalk_15685.
- Fe2+ => Fe3+. Oxygen + 4 Fe2+ + 4 H+ <=> 4 Fe3+ + 2 H2O (R00078, EC 1.16.3.1). Catalysed by bacterioferritin: bfr (Kalk_03820).
- Heme => Heme O. Heme + H2O + trans,trans-Farnesyl diphosphate <=> Heme O + Diphosphate (R07411, EC 2.5.1.141). Catalysed by heme o synthase: Kalk_16945.
- Heme O => Heme A. Heme O + H2O + 2 Acceptor <=> Heme A + 2 Reduced acceptor (R07412, EC 1.17.99.9). Catalysed by heme a synthase: Kalk_16950.
- Heme => Biliverdin-IX-delta + Fe2+. Heme + 3 Reduced acceptor + 3 Oxygen <=> Biliverdin-IX-delta + CO + Fe2+ + 3 Acceptor + 3 H2O (R11816, EC 1.14.99.58). Catalysed by heme oxygenase (biliverdin-IX-beta and delta-forming): Kalk_17640.
- Heme => Biliverdin-IX-beta + Fe2+. Heme + 3 Reduced acceptor + 3 Oxygen <=> Biliverdin-IX-beta + CO + Fe2+ + 3 Acceptor + 3 H2O (R11817, EC 1.14.99.58). Catalysed by heme oxygenase (biliverdin-IX-beta and delta-forming): Kalk_17640.
- Dihydro-heme d1 => Heme d1. Dihydro-heme d1 + Acceptor <=> Heme d1 + Reduced acceptor (R12698). Catalysed by dihydro-heme d1 dehydrogenase: Kalk_09715.
- Cob(I)alamin => Cobamide coenzyme. ATP + Cob(I)alamin <=> Triphosphate + Cobamide coenzyme (R01492, EC 2.5.1.17). Catalysed by cob(I)alamin adenosyltransferase: Kalk_17595; cob(I)alamin adenosyltransferase: cobO.
- Cobinamide => Adenosyl cobinamide. ATP + Cobinamide <=> Triphosphate + Adenosyl cobinamide (R07268, EC 2.5.1.17). Catalysed by cob(I)alamin adenosyltransferase: Kalk_17595; cob(I)alamin adenosyltransferase: cobO.

This pathway is Porphyrin metabolism - Ketobacter alkanivorans.
KEGG pathway kak00860
Class: Metabolism > Metabolism of cofactors and vitamins

[Modules complete in this genome]
- Heme biosynthesis, plants and bacteria, glutamate => heme (M00121)
- Cobalamin biosynthesis, cobyrinate a,c-diamide => cobalamin (M00122)
- Siroheme biosynthesis, glutamyl-tRNA => siroheme (M00846)
